linustatin bioactivation in Minicystis rosea
Subsystem of Minicystis-rosea (paromita98/RECONSTRUCTION-OF-GENOME-SCALE-METABOLIC-MODEL), a genome-scale metabolic model of Minicystis rosea. It holds 15 reactions and 1 gene.

reaction | equation | compartment | EC | gene rule | PMID
rxn00020_c0: cellobiose glucohydrolase | H2O + CELB → 2 beta-D-Glucose | cytosol | 3.2.1.21 | NZ_CP016211_1_3885869_3887206 | -
rxn00222_c0: cellobiose glucohydrolase | H2O + CELB → 2 D-Glucose | cytosol | 3.2.1.21 | NZ_CP016211_1_3885869_3887206 | -
rxn09978_c0: beta-glucosidase (methyl-alpha-D-glucoside) | H2O + alpha-Methyl-D-glucoside ⇌ D-Glucose + Methanol | cytosol | 3.2.1.21 | NZ_CP016211_1_3885869_3887206 | -
rxn09979_c0: beta-glucosidase | H2O + beta-Methylglucoside ⇌ D-Glucose + Methanol | cytosol | 3.2.1.21 | NZ_CP016211_1_3885869_3887206 | -
rxn03402_c0: beta-D-Glucosyl-2-coumarinate glucohydrolase | H2O + beta-D-Glucosyl-2-coumarinate → D-Glucose + 2-Coumarinate | cytosol | 3.2.1.21 | NZ_CP016211_1_3885869_3887206 | -
rxn06403_c0: D-Glucoside glucohydrolase | H2O + D-Glucoside → D-Glucose + ROH | cytosol | 3.2.1.21 | NZ_CP016211_1_3885869_3887206 | -
rxn06823_c0: Cyanoglycoside glucohydrolase | H2O + Cyanoglycoside → D-Glucose + Cyanohydrin | cytosol | 3.2.1.21 | NZ_CP016211_1_3885869_3887206 | -
rxn15007_c0: cellobiose glucohydrolase | H2O + beta-Cellobiose → 2 beta-D-Glucose | cytosol | 3.2.1.21 | NZ_CP016211_1_3885869_3887206 | -
rxn15033_c0: cellobiose glucohydrolase | H2O + alpha-Cellobiose → 2 ALPHA-D-GLUCOSE | cytosol | 3.2.1.21 | NZ_CP016211_1_3885869_3887206 | -
rxn15501_c0: Cyanoglycoside glucohydrolase | H2O + Cyanoglycoside → beta-D-Glucose + Cyanohydrin | cytosol | 3.2.1.21 | NZ_CP016211_1_3885869_3887206 | -
rxn15502_c0: Cyanoglycoside glucohydrolase | H2O + Cyanoglycoside → Cyanohydrin + ALPHA-D-GLUCOSE | cytosol | 3.2.1.21 | NZ_CP016211_1_3885869_3887206 | -
rxn15505_c0: beta-D-Glucosyl-2-coumarinate glucohydrolase | H2O + beta-D-Glucosyl-2-coumarinate → beta-D-Glucose + 2-Coumarinate | cytosol | 3.2.1.21 | NZ_CP016211_1_3885869_3887206 | -
rxn15506_c0: beta-D-Glucosyl-2-coumarinate glucohydrolase | H2O + beta-D-Glucosyl-2-coumarinate → 2-Coumarinate + ALPHA-D-GLUCOSE | cytosol | 3.2.1.21 | NZ_CP016211_1_3885869_3887206 | -
rxn15575_c0: 1,4-beta-D-Glucan glucohydrolase | H2O + Cellulose → beta-D-Glucose | cytosol | 3.2.1.21 | NZ_CP016211_1_3885869_3887206 | -
rxn90112_c0: Extracellular cellulose degradation | 499 H2O + Cellulose-e0 → 500 D-Glucose | extracellular space | 3.2.1.21 | NZ_CP016211_1_3885869_3887206 | -